Pathway: Aminoacyl-tRNA biosynthesis - Halomicronema hongdechloris
KEGG pathway hhg00970
Organism: Halomicronema hongdechloris (Prokaryotes > Bacteria > Cyanobacteriota > Halomicronema)
Projected from a reference pathway through KEGG orthologs, so not all of it need apply to this organism.
Only part of this genome's gene assignments is listed here.
Class: Genetic Information Processing > Translation

Reactions
* L-Tyrosine => L-Tyrosyl-tRNA(Tyr). ATP + L-Tyrosine + tRNA(Tyr) <=> AMP + Diphosphate + L-Tyrosyl-tRNA(Tyr) (R02918, EC 6.1.1.1). Catalysed by tyrosyl-tRNA synthetase: tyrS (XM38_007380).
* L-Alanine => L-Alanyl-tRNA. ATP + L-Alanine + tRNA(Ala) <=> AMP + Diphosphate + L-Alanyl-tRNA (R03038, EC 6.1.1.7). Catalysed by alanyl-tRNA synthetase: alaS (XM38_028460).
* L-Arginine => L-Arginyl-tRNA(Arg). ATP + L-Arginine + tRNA(Arg) <=> AMP + Diphosphate + L-Arginyl-tRNA(Arg) (R03646, EC 6.1.1.19). Catalysed by arginyl-tRNA synthetase: argS (XM38_048880).
* L-Asparagine => L-Asparaginyl-tRNA(Asn). ATP + L-Asparagine + tRNA(Asn) <=> AMP + Diphosphate + L-Asparaginyl-tRNA(Asn) (R03648, EC 6.1.1.22). Catalysed by asparaginyl-tRNA synthetase: asnS (XM38_044220).
* L-Asparaginyl-tRNA(Asn) => L-Aspartyl-tRNA(Asn). L-Asparaginyl-tRNA(Asn) + L-Glutamate + Orthophosphate + ADP <=> L-Aspartyl-tRNA(Asn) + L-Glutamine + ATP + H2O (R04212, EC 6.3.5.6). Catalysed by aspartyl-tRNA(Asn)/glutamyl-tRNA(Gln) amidotransferase subunit A: gatA (XM38_037570); aspartyl-tRNA(Asn)/glutamyl-tRNA(Gln) amidotransferase subunit B: gatB (XM38_037710); aspartyl-tRNA(Asn)/glutamyl-tRNA(Gln) amidotransferase subunit C: gatC (XM38_049470).
* L-Cysteine => L-Cysteinyl-tRNA(Cys). ATP + L-Cysteine + tRNA(Cys) <=> AMP + Diphosphate + L-Cysteinyl-tRNA(Cys) (R03650, EC 6.1.1.16). Catalysed by cysteinyl-tRNA synthetase: cysS_1 (XM38_000360), cysS_3 (XM38_046670).
* Glutaminyl-tRNA => L-Glutamyl-tRNA(Gln). Glutaminyl-tRNA + L-Glutamate + Orthophosphate + ADP <=> L-Glutamyl-tRNA(Gln) + L-Glutamine + ATP + H2O (R03905, EC 6.3.5.7). Catalysed by aspartyl-tRNA(Asn)/glutamyl-tRNA(Gln) amidotransferase subunit A: gatA; aspartyl-tRNA(Asn)/glutamyl-tRNA(Gln) amidotransferase subunit B: gatB; aspartyl-tRNA(Asn)/glutamyl-tRNA(Gln) amidotransferase subunit C: gatC.
* Glycine => Glycyl-tRNA(Gly). ATP + Glycine + tRNA(Gly) <=> AMP + Diphosphate + Glycyl-tRNA(Gly) (R03654, EC 6.1.1.14). Catalysed by glycyl-tRNA synthetase alpha chain: glyQ (XM38_011530); glycyl-tRNA synthetase beta chain: glyS (XM38_013860).
* L-Histidine => L-Histidyl-tRNA(His). ATP + L-Histidine + tRNA(His) <=> AMP + Diphosphate + L-Histidyl-tRNA(His) (R03655, EC 6.1.1.21). Catalysed by histidyl-tRNA synthetase: hisS_1 (XM38_023070).
* L-Isoleucine => L-Isoleucyl-tRNA(Ile). ATP + L-Isoleucine + tRNA(Ile) <=> AMP + Diphosphate + L-Isoleucyl-tRNA(Ile) (R03656, EC 6.1.1.5). Catalysed by isoleucyl-tRNA synthetase: ileS (XM38_015260).
* L-Leucine => L-Leucyl-tRNA. ATP + L-Leucine + tRNA(Leu) <=> AMP + Diphosphate + L-Leucyl-tRNA (R03657, EC 6.1.1.4). Catalysed by leucyl-tRNA synthetase: leuS (XM38_015190).
* L-Lysine => L-Lysyl-tRNA. ATP + L-Lysine + tRNA(Lys) <=> AMP + Diphosphate + L-Lysyl-tRNA (R03658, EC 6.1.1.6). Catalysed by lysyl-tRNA synthetase, class II: lysS_2 (XM38_018210).
* L-Methionine => L-Methionyl-tRNA. ATP + L-Methionine + tRNA(Met) <=> AMP + Diphosphate + L-Methionyl-tRNA (R03659, EC 6.1.1.10). Catalysed by methionyl-tRNA synthetase: metG (XM38_000530).
* L-Methionyl-tRNA + 10-Formyltetrahydrofolate <=> Tetrahydrofolate + N-Formylmethionyl-tRNA (R03940, EC 2.1.2.9). Catalysed by methionyl-tRNA formyltransferase: fmt (XM38_021310).
* L-Phenylalanine => L-Phenylalanyl-tRNA(Phe). ATP + L-Phenylalanine + tRNA(Phe) <=> AMP + Diphosphate + L-Phenylalanyl-tRNA(Phe) (R03660, EC 6.1.1.20). Catalysed by phenylalanyl-tRNA synthetase alpha chain: pheS (XM38_022450); phenylalanyl-tRNA synthetase beta chain: pheT (XM38_020640).
* L-Proline => L-Prolyl-tRNA(Pro). ATP + L-Proline + tRNA(Pro) <=> AMP + Diphosphate + L-Prolyl-tRNA(Pro) (R03661, EC 6.1.1.15). Catalysed by prolyl-tRNA synthetase: proS (XM38_034770).
* L-Serine => L-Seryl-tRNA(Ser). ATP + L-Serine + tRNA(Ser) <=> AMP + Diphosphate + L-Seryl-tRNA(Ser) (R03662, EC 6.1.1.11). Catalysed by seryl-tRNA synthetase: serS (XM38_050400).
* L-Threonine => L-Threonyl-tRNA(Thr). ATP + L-Threonine + tRNA(Thr) <=> AMP + Diphosphate + L-Threonyl-tRNA(Thr) (R03663, EC 6.1.1.3). Catalysed by threonyl-tRNA synthetase: thrS_1 (XM38_033340), thrS_2 (XM38_046890).
* L-Tryptophan => L-Tryptophanyl-tRNA(Trp). ATP + L-Tryptophan + tRNA(Trp) <=> AMP + Diphosphate + L-Tryptophanyl-tRNA(Trp) (R03664, EC 6.1.1.2). Catalysed by tryptophanyl-tRNA synthetase: trpS (XM38_031310).
* L-Valine => L-Valyl-tRNA(Val). ATP + L-Valine + tRNA(Val) <=> AMP + Diphosphate + L-Valyl-tRNA(Val) (R03665, EC 6.1.1.9). Catalysed by valyl-tRNA synthetase: valS (XM38_016430).
* L-Aspartate => L-Aspartyl-tRNA(Asp). tRNA(Asp) + L-Aspartate + ATP <=> L-Aspartyl-tRNA(Asp) + Diphosphate + AMP (R05577, EC 6.1.1.12). Catalysed by aspartyl-tRNA synthetase: aspS (XM38_049230).
* L-Glutamate => L-Glutamyl-tRNA(Glu). tRNA(Glu) + L-Glutamate + ATP <=> L-Glutamyl-tRNA(Glu) + Diphosphate + AMP (R05578, EC 6.1.1.17). Catalysed by glutamyl-tRNA synthetase: gltX_2 (XM38_024320).
* L-Serine => L-Seryl-tRNA(Sec). ATP + L-Serine + tRNA(Sec) <=> AMP + Diphosphate + L-Seryl-tRNA(Sec) (R08218, EC 6.1.1.11). Catalysed by seryl-tRNA synthetase: serS.

Other genes on the map
* XM38_034560: tRNA-Cys [K14222]
* XM38_045070: tRNA-Phe [K14231]
* XM38_042270: tRNA-Trp [K14235]
